Organism: Mariprofundus erugo. Proteins placed by automatic annotation (unreviewed entries).

Member: anhydro-N-acetylmuramic acid kinase (EC 2.7.1.170). Genes: anmK (FEF65_12795, A0A5R9GKK6)
  1,6-anhydro-N-acetyl-beta-muramate + ATP + H2O = N-acetyl-D-muramate 6-phosphate + ADP + H(+) [RHEA:24952]

Pathway: 1,6-anhydro-N-acetylmuramate degradation (amino-sugar metabolism) in Mariprofundus erugo.
